One subsystem of EMBL GEMs Sphingomonas phyllosphaerae FA2, a genome-scale metabolic model of Sphingomonas phyllosphaerae FA2: 20 reactions and 29 genes.
The model file names no subsystems; reactions are grouped by the subsystem or pathway that their identifiers have in BiGG, VMH, KEGG or MetaCyc, so a group may be only a fragment of its pathway.

reaction | equation | compartment | EC | gene rule | PMID
Alcohol dehydrogenase (ethanol, NADP) | Ethanol + Nicotinamide adenine dinucleotide phosphate ⇌ Acetaldehyde + H+ + Nicotinamide adenine dinucleotide phosphate - reduced | cytosol | 1.1.1.1, 1.1.1.184, 1.1.1.2 | WP_028964943.1 or WP_028965525.1 or WP_028967935.1 | -
Enolase | D-Glycerate 2-phosphate ⇌ H2O + Phosphoenolpyruvate | cytosol | 4.2.1.11 | WP_028966490.1 | -
Pyruvate kinase | ADP + H+ + Phosphoenolpyruvate → ATP + Pyruvate | cytosol | 2.7.1.40 | WP_028965474.1 or WP_037488771.1 | -
Pyruvate-ferredoxin oxidoreductase | Coenzyme A + Pyruvate + 2 Oxidized ferredoxin → Acetyl-CoA + CO2 + H+ + 2 Reduced ferredoxin | cytosol | 1.2.7.1, 1.2.7.11 | - | -
Fructose-bisphosphate aldolase | D-Fructose 1,6-bisphosphate ⇌ Dihydroxyacetone phosphate + Glyceraldehyde 3-phosphate | cytosol | 4.1.2.13 | WP_028966406.1 | -
Triose-phosphate isomerase | Dihydroxyacetone phosphate ⇌ Glyceraldehyde 3-phosphate | cytosol | 5.3.1.1 | WP_028965224.1 or WP_028966380.1 | -
Glyceraldehyde-3-phosphate dehydrogenase | Glyceraldehyde 3-phosphate + Nicotinamide adenine dinucleotide + Phosphate ⇌ 3-Phospho-D-glyceroyl phosphate + H+ + Nicotinamide adenine dinucleotide - reduced | cytosol | 1.2.1.59 | WP_028966382.1 | -
Phosphoglycerate kinase | 3-Phospho-D-glycerate + ATP ⇌ 3-Phospho-D-glyceroyl phosphate + ADP | cytosol | 2.7.2.3 | WP_028966380.1 | -
Fructose-bisphosphatase | D-Fructose 1,6-bisphosphate + H2O → D-Fructose 6-phosphate + Phosphate | cytosol | 3.1.3.11 | WP_028966834.1 or WP_081668655.1 | -
Glucose 6 phosphate isomerase | Beta D glucose 6 phosphate ⇌ D-Fructose 6-phosphate | cytosol | 5.3.1.9 | WP_037488089.1 | -
Glucose-6-phosphate isomerase | D-Glucose 6-phosphate ⇌ D-Fructose 6-phosphate | cytosol | 5.3.1.9 | WP_037488089.1 | -
Hexokinase (D-glucose:ATP) | ATP + D-Glucose → ADP + D-Glucose 6-phosphate + H+ | cytosol | 2.7.1.2 | WP_028965175.1 or WP_028966316.1 or WP_037488127.1 or WP_051272778.1 or WP_081668569.1 | -
PEPCK re | GTP + Oxaloacetate → CO2 + GDP + Phosphoenolpyruvate | cytosol | 4.1.1.32 | WP_028965956.1 | -
Phosphoglycerate mutase | D-Glycerate 2-phosphate ⇌ 3-Phospho-D-glycerate | cytosol | 5.4.2.12 | WP_028965153.1 or WP_028966142.1 or WP_028967992.1 | -
1,4-alpha-glucan branching enzyme (glycogen -> bglycogen) | Glycogen → Branching glycogen | cytosol | 2.4.1.18 | WP_028967170.1 | -
Glycogen phosphorylase | Branching glycogen + Phosphate → D-Glucose 1-phosphate | cytosol | 2.4.1.1 | WP_051273017.1 | -
Glucose-1-phosphate adenylyltransferase | ATP + D-Glucose 1-phosphate + H+ → ADPglucose + Diphosphate | cytosol | 2.7.7.27 | WP_028965926.1 or WP_037488591.1 | -
Glycogen synthase (ADPGlc) | ADPglucose → ADP + Glycogen + H+ | cytosol | 2.4.1.21 | WP_028967168.1 or WP_051273058.1 | -
Glycogen phosphorylase | Glycogen + Phosphate → D-Glucose 1-phosphate | cytosol | - | WP_051273017.1 | -
Glycogen debranching enzyme (bglycogen -> glycogen) | Branching glycogen → Glycogen | cytosol | 2.4.1.18 | WP_037488443.1 | -

Genes: WP_028964943.1, WP_028965525.1, WP_028967935.1, WP_028966490.1, WP_028966406.1, WP_028966834.1, WP_081668655.1, WP_037488089.1, WP_028966382.1, WP_028967170.1, WP_051273017.1, WP_028967168.1, WP_051273058.1, WP_037488443.1, WP_028965926.1, WP_037488591.1, WP_028965175.1, WP_028966316.1, WP_037488127.1, WP_051272778.1, WP_081668569.1, WP_028965956.1, WP_028966380.1, WP_028965153.1, WP_028966142.1, WP_028967992.1, WP_028965474.1, WP_037488771.1, WP_028965224.1

Subsystem: Glycolysis / Gluconeogenesis